Organism: Mycobacterium avium subsp. hominissuis. Proteins placed by automatic annotation (unreviewed entries).

Other members. Genes: pafA (DFS55_14305, A0A2A3L375)

Pathway: protein pupylation (protein modification) in Mycobacterium avium subsp. hominissuis.
